Organism: Amborella trichopoda
Source: MapMan bin assignment (PLAZA 5.0)

Component RPT1 (2):
ATR0006G047, ATR0006G053

Component RPT2 (1):
ATR0580G300

Component RPT3 (1):
ATR1127G188

Component RPT4 (1):
ATR1154G043

Component RPT5 (1):
ATR0605G351

Component RPT6 (2):
ATR0681G037, ATR0796G134

MapMan bin: Protein homeostasis > ubiquitin-proteasome system > 26S proteasome > 19S regulatory particle > ATPase components
Identifier: 19.2.5.2.1
Parent bin: Protein homeostasis > ubiquitin-proteasome system > 26S proteasome > 19S regulatory particle
Child terms with annotated genes: Protein homeostasis > ubiquitin-proteasome system > 26S proteasome > 19S regulatory particle > ATPase components > regulatory component RPT1 (2); Protein homeostasis > ubiquitin-proteasome system > 26S proteasome > 19S regulatory particle > ATPase components > regulatory component RPT2 (1); Protein homeostasis > ubiquitin-proteasome system > 26S proteasome > 19S regulatory particle > ATPase components > regulatory component RPT3 (1); Protein homeostasis > ubiquitin-proteasome system > 26S proteasome > 19S regulatory particle > ATPase components > regulatory component RPT4 (1); Protein homeostasis > ubiquitin-proteasome system > 26S proteasome > 19S regulatory particle > ATPase components > regulatory component RPT5 (1); Protein homeostasis > ubiquitin-proteasome system > 26S proteasome > 19S regulatory particle > ATPase components > regulatory component RPT6 (2)
